2-deoxy-D-ribose 1-phosphate degradation in Sporocytophaga myxococcoides

Class: Carbohydrate degradation. Proteins placed by automatic annotation (unreviewed entries).

Sub-pathway: D-glyceraldehyde 3-phosphate and acetaldehyde from 2-deoxy-alpha-D-ribose 1-phosphate
Step 2 of 2: deoxyribose-phosphate aldolase (EC 4.1.2.4). Genes: deoC (MYP_332, A0A098L8K0)
  2-deoxy-D-ribose 5-phosphate = D-glyceraldehyde 3-phosphate + acetaldehyde [RHEA:12821]
